Cell wall polysaccharide biosynthesis in Corynebacterium vitaeruminis DSM 20294

Class: Cell wall biogenesis. Proteins placed by automatic annotation (unreviewed entries).

Other members. Genes: B843_00725 (W5XX03)
